Organism: Rhodoferax antarcticus ANT.BR. Proteins placed by automatic annotation (unreviewed entries).

Sub-pathway: L-threonine from L-aspartate
Step 1 of 5: aspartate kinase (EC 2.7.2.4). Genes: BLL52_3577 (A0A1Q8Y9Q2)
  L-aspartate + ATP = 4-phospho-L-aspartate + ADP [RHEA:23776]
Step 2 of 5: aspartate-semialdehyde dehydrogenase (EC 1.2.1.11). Genes: BLL52_2191 (A0A1Q8YD80)
  L-aspartate 4-semialdehyde + phosphate + NADP(+) = 4-phospho-L-aspartate + NADPH + H(+) [RHEA:24284]
Step 4 of 5: homoserine kinase (EC 2.7.1.39). Genes: thrB (BLL52_2237, A0A1Q8YDA8)
  L-homoserine + ATP = O-phospho-L-homoserine + ADP + H(+) [RHEA:13985]

Not placed at a step:
Other members. Genes: hom (BLL52_3166, A0A1Q8YC60)

Pathway: L-threonine biosynthesis (amino-acid biosynthesis) in Rhodoferax antarcticus ANT.BR.
